AMP biosynthesis via salvage pathway in Borreliella afzelii PKo

Class: Purine metabolism. Proteins placed by automatic annotation (unreviewed entries).

Sub-pathway: AMP from ADP
Step 1 of 1: adenylate kinase (EC 2.7.4.3). Genes: adk (BafPKo_0419, Q0SN91)
  AMP + ATP = 2 ADP [RHEA:12973]
